Plant reproduction > gametogenesis > E3 ubiquitin protein ligase (RHF)
Marchantia polymorpha, MapMan bin assignment (MapMan store resource 538)

Identifier: 28.2.1
Parent bin: Plant reproduction > gametogenesis

Genes assigned to this bin (1):
- mapoly0148s0010
